# Nucleotide metabolism > purines > catabolism > NSH1-NSH2 nucleoside hydrolase heterodimer > component NSH1

Organism: Brassica oleracea
Source: MapMan bin assignment (PLAZA 5.0)

Genes assigned to this bin (2):
- BolC3t14745H
- BolC4t22828H

Identifier: 6.1.5.3.1
Parent bin: Nucleotide metabolism > purines > catabolism > NSH1-NSH2 nucleoside hydrolase heterodimer
